Pentose and glucuronate interconversions - Rahnella aquatilis CIP 78.65 = ATCC 33071
KEGG pathway raq00040
Organism: Rahnella aquatilis CIP 78.65 = ATCC 33071 (Prokaryotes > Bacteria > Enterobacteria > Rahnella)
Derived from the reference map by orthology, which does not show that the pathway is active here.
Class: Metabolism > Carbohydrate metabolism

## Glucuronate degradation, glucuronate => pyruvate + glyceraldehyde-3P (module M00061, complete in this genome)
Step 1: D-Glucuronate <=> D-Fructuronate (R01482, EC 5.3.1.12). Catalysed by glucuronate isomerase: Rahaq2_4034.
Step 2: D-Fructuronate <=> D-Mannonate. D-Mannonate + NAD+ <=> D-Fructuronate + NADH + H+ (R02454, EC 1.1.1.57). Catalysed by fructuronate reductase: Rahaq2_1407.
Step 3: D-Mannonate <=> 2-Dehydro-3-deoxy-D-gluconate. D-Mannonate <=> 2-Dehydro-3-deoxy-D-gluconate + H2O (R05606, EC 4.2.1.8). Catalysed by mannonate dehydratase: Rahaq2_2253; mannonate dehydratase: Rahaq2_1144, Rahaq2_4687.
Step 4: 2-Dehydro-3-deoxy-D-gluconate <=> 2-Dehydro-3-deoxy-6-phospho-D-gluconate. ATP + 2-Dehydro-3-deoxy-D-gluconate <=> ADP + 2-Dehydro-3-deoxy-6-phospho-D-gluconate (R01541, EC 2.7.1.45). Catalysed by 2-dehydro-3-deoxygluconokinase: Rahaq2_0134.
Step 5: 2-Dehydro-3-deoxy-6-phospho-D-gluconate <=> Pyruvate + D-Glyceraldehyde 3-phosphate. 2-Dehydro-3-deoxy-6-phospho-D-gluconate <=> D-Glyceraldehyde 3-phosphate + Pyruvate (R05605, EC 4.1.2.14). Catalysed by 2-dehydro-3-deoxyphosphogluconate aldolase / (4S)-4-hydroxy-2-oxoglutarate aldolase: Rahaq2_2144.

## Galacturonate degradation, bacteria, galacturonate => pyruvate + glyceraldehyde-3P (module M00631, complete in this genome)
Step 1: D-Galacturonate <=> D-Tagaturonate (R01983, EC 5.3.1.12). Catalysed by glucuronate isomerase: Rahaq2_4034.
Step 2: D-Tagaturonate => D-Altronate. D-Altronate + NAD+ <=> D-Tagaturonate + NADH + H+ (R02555, EC 1.1.1.58). Catalysed by tagaturonate reductase: Rahaq2_4033.
Step 3: D-Altronate => 2-Dehydro-3-deoxy-D-gluconate. D-Altronate <=> 2-Dehydro-3-deoxy-D-gluconate + H2O (R01540, EC 4.2.1.7). Catalysed by altronate hydrolase: Rahaq2_4032.
Step 4: 2-Dehydro-3-deoxy-D-gluconate <=> 2-Dehydro-3-deoxy-6-phospho-D-gluconate. Reaction R01541 (Rahaq2_0134), as in step 4 of module M00061.
Step 5: 2-Dehydro-3-deoxy-6-phospho-D-gluconate <=> Pyruvate + D-Glyceraldehyde 3-phosphate. Reaction R05605 (Rahaq2_2144), as in step 5 of module M00061.

## Further reactions
- UDP-glucose <=> UDP-glucuronate. UDP-glucose + H2O + 2 NAD+ <=> UDP-glucuronate + 2 NADH + 2 H+ (R00286, EC 1.1.1.22). Catalysed by UDPglucose 6-dehydrogenase: Rahaq2_2029.
- D-Xylulose <=> D-Xylulose 5-phosphate. ATP + D-Xylulose <=> ADP + D-Xylulose 5-phosphate (R01639, EC 2.7.1.17). Catalysed by xylulokinase: Rahaq2_1985, Rahaq2_2593.
- Pectin => Pectate. Pectin + n H2O <=> n Methanol + Pectate (R02362, EC 3.1.1.11). Catalysed by pectinesterase: Rahaq2_3135.
- D-Glucose 1-phosphate => UDP-glucose. UTP + D-Glucose 1-phosphate <=> Diphosphate + UDP-glucose (R00289, EC 2.7.7.9). Catalysed by UTP--glucose-1-phosphate uridylyltransferase: Rahaq2_1830.
- L-Gulonate <=> D-Fructuronate. L-Gulonate + NAD+ <=> D-Fructuronate + NADH + H+ (R10848, EC 1.1.1.380). Catalysed by L-gulonate 5-dehydrogenase: Rahaq2_1143.
- 3-Dehydro-L-gulonate <=> (4R,5S)-4,5,6-Trihydroxy-2,3-dioxohexanoate. 3-Dehydro-L-gulonate + NAD+ <=> (4R,5S)-4,5,6-Trihydroxy-2,3-dioxohexanoate + NADH + H+ (R02637, EC 1.1.1.130). Catalysed by 3-dehydro-L-gulonate 2-dehydrogenase: Rahaq2_1145.
- 3-Dehydro-L-gulonate <=> (4R,5S)-4,5,6-Trihydroxy-2,3-dioxohexanoate. 3-Dehydro-L-gulonate + NADP+ <=> (4R,5S)-4,5,6-Trihydroxy-2,3-dioxohexanoate + NADPH + H+ (R02639, EC 1.1.1.130). Catalysed by 3-dehydro-L-gulonate 2-dehydrogenase: Rahaq2_1145.
- 3-Dehydro-L-gulonate 6-phosphate => L-Xylulose 5-phosphate. 3-Dehydro-L-gulonate 6-phosphate + H+ <=> L-Xylulose 5-phosphate + CO2 (R07125, EC 4.1.1.85). Catalysed by 3-dehydro-L-gulonate-6-phosphate decarboxylase: Rahaq2_0241.
- L-Xylulose <=> L-Xylulose 1-phosphate. ATP + L-Xylulose <=> ADP + L-Xylulose 1-phosphate (R01902, EC 2.7.1.5). Catalysed by rhamnulokinase: Rahaq2_3945.
- L-Xylulose 1-phosphate <=> Glycerone phosphate + Glycolaldehyde (R01785, EC 4.1.2.19). Catalysed by rhamnulose-1-phosphate aldolase: Rahaq2_3947.
- 2-Dehydro-3-deoxy-D-xylonate <=> Pyruvate. 2-Dehydro-3-deoxy-D-xylonate <=> Pyruvate + Glycolaldehyde (R01782, EC 4.1.2.28). Catalysed by 2-dehydro-3-deoxy-D-pentonate aldolase: Rahaq2_2474.
- D-Xylose <=> D-Xylulose (R01432, EC 5.3.1.5). Catalysed by xylose isomerase: Rahaq2_2592.
- Pectate => 4-(4-Deoxy-alpha-D-gluc-4-enuronosyl)-D-galacturonate. Pectate <=> 4-(4-Deoxy-alpha-D-gluc-4-enuronosyl)-D-galacturonate + Pectate (R02361, EC 4.2.2.9). Catalysed by pectate disaccharide-lyase: Rahaq2_4938.
- 4-(4-Deoxy-alpha-D-gluc-4-enuronosyl)-D-galacturonate => 5-Dehydro-4-deoxy-D-glucuronate. 4-(4-Deoxy-alpha-D-gluc-4-enuronosyl)-D-galacturonate <=> 2 5-Dehydro-4-deoxy-D-glucuronate (R04382, EC 4.2.2.6). Catalysed by oligogalacturonide lyase: Rahaq2_4967.
- 5-Dehydro-4-deoxy-D-glucuronate <=> (4S)-4,6-Dihydroxy-2,5-dioxohexanoate (R04383, EC 5.3.1.17). Catalysed by 4-deoxy-L-threo-5-hexosulose-uronate ketol-isomerase: Rahaq2_2872.
- Digalacturonate => 4-Deoxy-L-threo-hex-4-enopyranuronate. Digalacturonate <=> 4-Deoxy-L-threo-hex-4-enopyranuronate + D-Galacturonate (R13198, EC 4.2.2.6). Catalysed by oligogalacturonide lyase: Rahaq2_4967.
- 4-Deoxy-L-threo-hex-4-enopyranuronate <=> 5-Dehydro-4-deoxy-D-glucuronate (R13196, EC 4.2.99.25). Catalysed by unsaturated pyranuronate lyase: Rahaq2_4968.
- 2-Dehydro-3-deoxy-D-gluconate <=> (4S)-4,6-Dihydroxy-2,5-dioxohexanoate. 2-Dehydro-3-deoxy-D-gluconate + NAD+ <=> (4S)-4,6-Dihydroxy-2,5-dioxohexanoate + NADH + H+ (R01542, EC 1.1.1.127). Catalysed by 2-dehydro-3-deoxy-D-gluconate 5-dehydrogenase: Rahaq2_2873, Rahaq2_4970.
- D-Ribulose 5-phosphate <=> D-Xylulose 5-phosphate (R01529, EC 5.1.3.1). Catalysed by ribulose-phosphate 3-epimerase: Rahaq2_0291, Rahaq2_1979.
- D-Ribulose <=> D-Ribulose 5-phosphate. ATP + D-Ribulose <=> ADP + D-Ribulose 5-phosphate (R01526, EC 2.7.1.16, 2.7.1.47). Catalysed by L-ribulokinase: Rahaq2_2430; D-ribulokinase: Rahaq2_1758.
- L-Arabinose <=> L-Ribulose (R01761, EC 5.3.1.4). Catalysed by L-arabinose isomerase: Rahaq2_2431.
- L-Ribulose <=> L-Ribulose 5-phosphate. ATP + L-Ribulose <=> ADP + L-Ribulose 5-phosphate (R02439, EC 2.7.1.16). Catalysed by L-ribulokinase: Rahaq2_2430.
- L-Ribulose 5-phosphate <=> L-Xylulose 5-phosphate (R03244, EC 5.1.3.22). Catalysed by L-ribulose-5-phosphate 3-epimerase: Rahaq2_0242.
- L-Ribulose 5-phosphate <=> D-Xylulose 5-phosphate (R05850, EC 5.1.3.4). Catalysed by L-ribulose-5-phosphate 4-epimerase: Rahaq2_0243, Rahaq2_2083.

## Modules complete in this genome
- Glucuronate degradation, glucuronate => pyruvate + glyceraldehyde-3P (M00061)
- Galacturonate degradation, bacteria, galacturonate => pyruvate + glyceraldehyde-3P (M00631)
